DNA damage response > base excision repair (BER) > bifunctional glycosylase-lyase and endonuclease (NTH)
Anthoceros agrestis, MapMan bin assignment (PLAZA 5.0)

Identifier: 14.5.11
Parent bin: DNA damage response > base excision repair (BER)

Genes assigned to this bin (1):
- AagrBONN_evm.TU.Sc2ySwM_368.679
